One subsystem of EMBL GEMs Halofilum ochraceum XJ16, a genome-scale metabolic model of Halofilum ochraceum XJ16: 10 reactions and 12 genes.
The model file names no subsystems; reactions are grouped by the subsystem or pathway that their identifiers have in BiGG, VMH, KEGG or MetaCyc, so a group may be only a fragment of its pathway.

1. Alanine racemase, EC 5.1.1.1
   L-Alanine <-> D-Alanine  (cytosol)
   Genes: WP_067562277.1

2. D-Amino acid dehydrogenase, EC 1.4.99.1
   D-Alanine + FAD + H2O -> FADH2 + Ammonium + Pyruvate  (cytosol)
   Genes: WP_070987517.1

3. L-alanine transaminase, EC 2.6.1.2
   2-Oxoglutarate + L-Alanine <-> L-Glutamate + Pyruvate  (cytosol)
   Genes: WP_070988841.1

4. Aspartate transaminase, EC 2.6.1.1
   2-Oxoglutarate + L-Aspartate <-> L-Glutamate + Oxaloacetate  (cytosol)
   Genes: WP_067561440.1 or WP_067562404.1

5. E L-alanine-alpha-keto acid aminotransferase, EC 2.6.1.12
   L-Alanine + Oxaloacetate <-> L-Aspartate + Pyruvate  (cytosol)
   Genes: WP_070989092.1

6. Asparagine synthase (glutamine-hydrolysing), EC 6.3.5.4
   L-Aspartate + ATP + L-Glutamine + H2O -> AMP + L-Asparagine + L-Glutamate + H+ + Diphosphate  (cytosol)
   Genes: WP_067561296.1 or WP_067561423.1 or WP_067563873.1

7. L-asparaginase, EC 3.5.1.38
   L-Asparagine + H2O -> L-Aspartate + Ammonium  (cytosol)
   Genes: WP_083330722.1

8. L-aspartate oxidase, EC 1.4.3.2
   L-Aspartate + H2O + O2 -> Hydrogen peroxide + Ammonium + Oxaloacetate  (cytosol)
   Genes: WP_070988193.1

9. Aspartate semialdehyde dehydrogenase  irreversible, EC 1.2.1.11
   4-Phospho-L-aspartate + H+ + NADPH -> L-Aspartate 4-semialdehyde + NADP+ + Phosphate  (cytosol)
   Genes: WP_067560543.1

10. L-asparaginase, EC 3.5.1.38
   L-Asparagine + H2O -> L-Aspartate + Ammonium  (periplasm)
   Genes: WP_083330722.1

Genes: WP_067562277.1, WP_070988841.1, WP_067560543.1, WP_083330722.1, WP_067561296.1, WP_067561423.1, WP_067563873.1, WP_070988193.1, WP_067561440.1, WP_067562404.1, WP_070989092.1, WP_070987517.1

Subsystem: Alanine and Aspartate Metabolism